# Galactose metabolism - Neisseria sp. KEM232
KEGG pathway nek00052
Organism: Neisseria sp. KEM232 (Prokaryotes > Bacteria > Betaproteobacteria > Neisseria)
Genes are placed on KEGG's reference pathway by orthology. The organism may not use every step.
Class: Metabolism > Carbohydrate metabolism

Reactions
- D-Glucose 1-phosphate <=> UDP-glucose. UTP + D-Glucose 1-phosphate <=> Diphosphate + UDP-glucose (R00289, EC 2.7.7.9). Catalysed by UTP--glucose-1-phosphate uridylyltransferase: galU (CGZ77_01950).
- D-Glucose 1-phosphate <=> alpha-D-Glucose 6-phosphate (R00959, EC 5.4.2.2). Catalysed by phosphomannomutase / phosphoglucomutase: CGZ77_04995.
